# Vesicle trafficking > post-Golgi trafficking > coat protein recruiting > ARF-GTPase activation > class III ARF-GAP protein

Organism: Aquilegia oxysepala
Source: MapMan bin assignment (PLAZA 5.0)

Genes assigned to this bin (1):
- Aqoxy4G00010

Identifier: 22.3.2.3.3
Parent bin: Vesicle trafficking > post-Golgi trafficking > coat protein recruiting > ARF-GTPase activation
